Organism: Solanum pennellii
Source: PlantRegMap
Method: promoter scan with the factor's binding motif, no further support

Genes with the motif in their promoter (413):
Sopen00g005560 Sopen00g007940 Sopen00g013390 Sopen01g003010 Sopen01g003560 Sopen01g003850 Sopen01g005220 Sopen01g005560 Sopen01g005940 Sopen01g007200 Sopen01g008220 Sopen01g008230 Sopen01g009970 Sopen01g011180 Sopen01g011830 Sopen01g012110 Sopen01g012120 Sopen01g012990 Sopen01g015340 Sopen01g016850 Sopen01g016860 Sopen01g016880 Sopen01g018030 Sopen01g020720 Sopen01g021020
Sopen01g022590 Sopen01g022960 Sopen01g023000 Sopen01g024270 Sopen01g024710 Sopen01g025280 Sopen01g027840 Sopen01g028330 Sopen01g028720 Sopen01g028890 Sopen01g029010 Sopen01g029290 Sopen01g029640 Sopen01g030000 Sopen01g030900 Sopen01g030920 Sopen01g031120 Sopen01g031180 Sopen01g033140 Sopen01g036710 Sopen01g037050 Sopen01g037900 Sopen01g038820 Sopen01g038920 Sopen01g039250
Sopen01g039710 Sopen01g040340 Sopen01g040970 Sopen01g041180 Sopen01g041390 Sopen01g042070 Sopen01g042080 Sopen01g042090 Sopen01g044450 Sopen01g044470 Sopen01g047530 Sopen01g047790 Sopen01g048160 Sopen01g048220 Sopen01g048750 Sopen01g049970 Sopen01g050260 Sopen01g050280 Sopen01g051160 Sopen01g051190 Sopen01g051200 Sopen01g052280 Sopen01g052990 Sopen02g002740 Sopen02g003210
Sopen02g006130 Sopen02g006690 Sopen02g008030 Sopen02g008960 Sopen02g011620 Sopen02g012920 Sopen02g014370 Sopen02g015140 Sopen02g016720 Sopen02g018120 Sopen02g027060 Sopen02g027220 Sopen02g027940 Sopen02g028250 Sopen02g028630 Sopen02g028940 Sopen02g029960 Sopen02g030230 Sopen02g030790 Sopen02g031210 Sopen02g032250 Sopen02g033500 Sopen02g033610 Sopen02g033970 Sopen02g034390
Sopen02g035110 Sopen02g035680 Sopen02g035790 Sopen02g036170 Sopen02g036370 Sopen02g036600 Sopen02g037260 Sopen02g037430 Sopen02g037680 Sopen02g038030 Sopen02g038060 Sopen02g038580 Sopen03g002880 Sopen03g003080 Sopen03g003270 Sopen03g004800 Sopen03g005650 Sopen03g010650 Sopen03g011850 Sopen03g012090 Sopen03g015090 Sopen03g015740 Sopen03g016980 Sopen03g017970 Sopen03g018100
Sopen03g021350 Sopen03g022350 Sopen03g023110 Sopen03g023540 Sopen03g026540 Sopen03g027880 Sopen03g028070 Sopen03g029450 Sopen03g030400 Sopen03g031350 Sopen03g032550 Sopen03g033160 Sopen03g034690 Sopen03g034800 Sopen03g034930 Sopen03g035290 Sopen03g036280 Sopen03g036320 Sopen03g036640 Sopen03g036950 Sopen03g037960 Sopen03g038990 Sopen03g039490 Sopen03g040260 Sopen03g041220
Sopen03g041660 Sopen04g001080 Sopen04g001230 Sopen04g001250 Sopen04g003850 Sopen04g005540 Sopen04g005690 Sopen04g006450 Sopen04g006820 Sopen04g007900 Sopen04g010230 Sopen04g014610 Sopen04g014730 Sopen04g018700 Sopen04g021290 Sopen04g022510 Sopen04g022610 Sopen04g024380 Sopen04g028110 Sopen04g028730 Sopen04g029680 Sopen04g031360 Sopen04g033200 Sopen04g033360 Sopen04g033610
Sopen04g034130 Sopen04g035880 Sopen04g036300 Sopen05g001690 Sopen05g002520 Sopen05g003110 Sopen05g004390 Sopen05g004480 Sopen05g005970 Sopen05g006950 Sopen05g007120 Sopen05g007420 Sopen05g007510 Sopen05g007610 Sopen05g008250 Sopen05g009810 Sopen05g013130 Sopen05g014510 Sopen05g017790 Sopen05g027430 Sopen05g028130 Sopen05g028170 Sopen05g029620 Sopen05g030330 Sopen05g030590
Sopen05g030700 Sopen05g031680 Sopen05g032540 Sopen05g033430 Sopen06g001510 Sopen06g001860 Sopen06g002600 Sopen06g002690 Sopen06g003140 Sopen06g003380 Sopen06g008460 Sopen06g009920 Sopen06g009950 Sopen06g010370 Sopen06g011990 Sopen06g012580 Sopen06g014970 Sopen06g015110 Sopen06g015790 Sopen06g017390 Sopen06g019800 Sopen06g020750 Sopen06g021090 Sopen06g021910 Sopen06g023970
Sopen06g024160 Sopen06g026910 Sopen06g027350 Sopen06g029270 Sopen06g029410 Sopen06g030880 Sopen06g031050 Sopen06g031340 Sopen06g031860 Sopen06g032160 Sopen06g034740 Sopen06g035370 Sopen06g035380 Sopen06g035430 Sopen07g001080 Sopen07g006400 Sopen07g007140 Sopen07g007160 Sopen07g009670 Sopen07g011520 Sopen07g013180 Sopen07g017360 Sopen07g023020 Sopen07g023780 Sopen07g024000
Sopen07g024630 Sopen07g025580 Sopen07g025860 Sopen07g027020 Sopen07g027420 Sopen07g028730 Sopen07g029340 Sopen07g029690 Sopen07g029820 Sopen07g030920 Sopen07g032980 Sopen08g001360 Sopen08g003320 Sopen08g003480 Sopen08g003880 Sopen08g006930 Sopen08g007000 Sopen08g007010 Sopen08g009100 Sopen08g011770 Sopen08g012080 Sopen08g013970 Sopen08g016910 Sopen08g020450 Sopen08g020930
Sopen08g021280 Sopen08g021740 Sopen08g021820 Sopen08g022120 Sopen08g022560 Sopen08g022810 Sopen08g022820 Sopen08g024110 Sopen08g024470 Sopen08g024510 Sopen08g025660 Sopen08g025820 Sopen08g025850 Sopen08g027480 Sopen08g029420 Sopen08g030750 Sopen08g031070 Sopen08g031460 Sopen09g001080 Sopen09g002110 Sopen09g002120 Sopen09g002280 Sopen09g002860 Sopen09g003650 Sopen09g004380
Sopen09g005570 Sopen09g006600 Sopen09g008750 Sopen09g010040 Sopen09g011660 Sopen09g015510 Sopen09g020490 Sopen09g022760 Sopen09g025980 Sopen09g029830 Sopen09g030000 Sopen09g030480 Sopen09g032420 Sopen09g033380 Sopen09g034250 Sopen09g034640 Sopen09g035990 Sopen10g002860 Sopen10g004080 Sopen10g004760 Sopen10g005830 Sopen10g006280 Sopen10g009430 Sopen10g009550 Sopen10g009620
Sopen10g011130 Sopen10g012890 Sopen10g014860 Sopen10g014910 Sopen10g015000 Sopen10g015680 Sopen10g016490 Sopen10g016510 Sopen10g019150 Sopen10g020240 Sopen10g022430 Sopen10g023830 Sopen10g027420 Sopen10g027970 Sopen10g027990 Sopen10g028850 Sopen10g028980 Sopen10g029960 Sopen10g030420 Sopen10g030870 Sopen10g030970 Sopen10g030990 Sopen10g031250 Sopen10g035360 Sopen10g035450
Sopen10g035560 Sopen11g002510 Sopen11g002880 Sopen11g003320 Sopen11g003400 Sopen11g004180 Sopen11g004410 Sopen11g004450 Sopen11g005240 Sopen11g005780 Sopen11g007460 Sopen11g007490 Sopen11g010090 Sopen11g010330 Sopen11g011360 Sopen11g013470 Sopen11g013770 Sopen11g014410 Sopen11g015510 Sopen11g017450 Sopen11g019620 Sopen11g023540 Sopen11g023590 Sopen11g025500 Sopen11g026390
Sopen11g026900 Sopen11g027150 Sopen11g027660 Sopen11g027740 Sopen11g028000 Sopen11g028430 Sopen11g028470 Sopen12g001720 Sopen12g002200 Sopen12g002350 Sopen12g003320 Sopen12g003560 Sopen12g004210 Sopen12g005170 Sopen12g009290 Sopen12g010250 Sopen12g014280 Sopen12g015800 Sopen12g017460 Sopen12g018390 Sopen12g020100 Sopen12g020700 Sopen12g021880 Sopen12g022750 Sopen12g023550
Sopen12g024290 Sopen12g026730 Sopen12g027060 Sopen12g027320 Sopen12g027980 Sopen12g028110 Sopen12g029810 Sopen12g029840 Sopen12g030430 Sopen12g030450 Sopen12g031930 Sopen12g032420 Sopen12g032430

Regulon: Sopen11g007460 targets
